7,8-dihydroneopterin triphosphate biosynthesis in Desulfosporosinus fructosivorans

Class: Cofactor biosynthesis. Proteins placed by automatic annotation (unreviewed entries).

Sub-pathway: 7,8-dihydroneopterin triphosphate from GTP
Step 1 of 1: GTP cyclohydrolase I (EC 3.5.4.16). Genes: folE (E4K67_17140, A0A4Z0R3N1), folE2 (E4K67_15155, A0A4Z0R5C4)
  GTP + H2O = 7,8-dihydroneopterin 3'-triphosphate + formate + H(+) [RHEA:17473]
